THIAZOLE-SYN-GS1 in Minicystis rosea
Subsystem of Minicystis-rosea (paromita98/RECONSTRUCTION-OF-GENOME-SCALE-METABOLIC-MODEL), a genome-scale metabolic model of Minicystis rosea. It holds 6 reactions and 5 genes.

reaction | equation | compartment | EC | gene rule | PMID
rxn03909_c0: 1-Deoxy-D-xylulose-5-phosphate pyruvate-lyase (carboxylating) | Pyruvate + H+ + Glyceraldehyde3-phosphate -> CO2 + 1-deoxy-D-xylulose5-phosphate | cytosol | 2.2.1.7, 4.1.3.37 | - | -
rxn27289_c0: thiazole synthase | 1-deoxy-D-xylulose5-phosphate + Iminoglycine + C-terminal Gly-NH-CH(2)-C(O)SH residue -> 2 H2O + C-terminal Gly-Gly residue + (2R,5Z)-4-methyl-5-[2-(phosphonatooxy)ethylidene]-2,5-dihydro-1,3-thiazole-2-carboxylate | cytosol | 2.8.1.10 | NZ_CP016211_1_2806319_2807083 | -
rxn25839_c0: ATP:[ThiS] adenylyltransferase | ATP + C-terminal Gly-Gly residue -> PPi + Adenylated-ThiS-Proteins | cytosol | 2.7.7.73 | - | -
rxn25838_c0: RXN-9788 | 2 Reducedferredoxin + a ThiI persulfide + Adenylated-ThiS-Proteins -> AMP + 2 Oxidizedferredoxin + a [ThiI sulfur-carrier protein]-L-cysteine + C-terminal Gly-NH-CH(2)-C(O)SH residue | cytosol | 2.8.1.7 | NZ_CP016211_1_12261309_12262523 or NZ_CP016211_1_5013524_5012442 or NZ_CP016211_1_8951074_8949878 | -
rxn25837_c0: RXN-9787 | L-Cysteine + a [ThiI sulfur-carrier protein]-L-cysteine -> L-Alanine + a ThiI persulfide | cytosol | 2.8.1.7 | NZ_CP016211_1_12261309_12262523 or NZ_CP016211_1_5013524_5012442 or NZ_CP016211_1_8951074_8949878 | -
rxn90017_c0: 2-iminoacetate synthase | NADPH + S-Adenosyl-L-methionine + L-Tyrosine -> H+ + NADP + L-Methionine + p-Cresol + 5'-Deoxyadenosine + Iminoglycine | cytosol | 4.1.99.19 | NZ_CP016211_1_5567397_5566375 | -

Genes: NZ_CP016211_1_12261309_12262523, NZ_CP016211_1_5013524_5012442, NZ_CP016211_1_8951074_8949878, NZ_CP016211_1_2806319_2807083, NZ_CP016211_1_5567397_5566375